# External stimuli response > temperature > cold response > cold sensor (COLD1)

Organism: Citrus clementina
Source: MapMan bin assignment (PLAZA 5.0)

Genes assigned to this bin (1):
- LOC18045312 (GPCR-type G protein COLD1)

Identifier: 26.4.3.1
Parent bin: External stimuli response > temperature > cold response
